Sterol Biosynthesis in Carnobacterium mobile DSM 4848 MT37L
Subsystem of EMBL GEMs Carnobacterium mobile DSM 4848 MT37L, a genome-scale metabolic model of Carnobacterium mobile DSM 4848 MT37L. It holds 6 reactions and 3 genes.
The model file names no subsystems; reactions are grouped by the subsystem or pathway that their identifiers have in BiGG, VMH, KEGG or MetaCyc, so a group may be only a fragment of its pathway.

reaction | equation | compartment | EC | gene rule | PMID
MEVK1: Mevalonate kinase  atp | ATP + R Mevalonate => ADP + H+ + R 5 Phosphomevalonate | cytosol | 2.7.1.36 | WP_035031989.1 | -
PMEVK: Phosphomevalonate kinase | ATP + R 5 Phosphomevalonate => ADP + R 5 Diphosphomevalonate | cytosol | 2.7.4.2 | WP_035031984.1 | -
DPMVD: Diphosphomevalonate decarboxylase | ATP + R 5 Diphosphomevalonate => ADP + CO2 + Isopentenyl diphosphate + Phosphate | cytosol | 4.1.1.33 | WP_035031987.1 | -
MEVK2: Mevalonate kinase  ctp | CTP + R Mevalonate => CDP + H+ + R 5 Phosphomevalonate | cytosol | 2.7.1.36 | WP_035031989.1 | -
MEVK3: Mevalonate kinase  gtp | GTP + R Mevalonate => GDP + H+ + R 5 Phosphomevalonate | cytosol | 2.7.1.36 | WP_035031989.1 | -
MEVK4: Mevalonate kinase  utp | UTP + R Mevalonate => H+ + UDP + R 5 Phosphomevalonate | cytosol | 2.7.1.36 | WP_035031989.1 | -